Organism: Magnolia biondii
Source: MapMan bin assignment (PLAZA 5.0)

Genes assigned to this bin (1):
- MBI04_g39649_MAGBIO

MapMan bin: RNA biosynthesis > RNA polymerase II-dependent transcription > transcription initiation > SNAP snRNA transcription factor complex > component SNAPC1
Identifier: 15.3.3.7.1
Parent bin: RNA biosynthesis > RNA polymerase II-dependent transcription > transcription initiation > SNAP snRNA transcription factor complex
